# RNA processing > pre-mRNA splicing > spliceosome-associated non-snRNP MOS4-associated complex (MAC) > core components

Organism: Oryza brachyantha
Source: MapMan bin assignment (PLAZA 5.0)

RNA processing > pre-mRNA splicing > spliceosome-associated non-snRNP MOS4-associated complex (MAC) > core components > component MOS4 (1):
- LOC102721694 (pre-mRNA-splicing factor SPF27 homolog)

RNA processing > pre-mRNA splicing > spliceosome-associated non-snRNP MOS4-associated complex (MAC) > core components > component CDC5/MAC1 (1):
LOC102704048

RNA processing > pre-mRNA splicing > spliceosome-associated non-snRNP MOS4-associated complex (MAC) > core components > component PRL1/MAC2 (1):
OB0319G10010

RNA processing > pre-mRNA splicing > spliceosome-associated non-snRNP MOS4-associated complex (MAC) > core components > component MAC3 (1):
LOC102716627

Identifier: 16.2.5.1
Parent bin: RNA processing > pre-mRNA splicing > spliceosome-associated non-snRNP MOS4-associated complex (MAC)
Child terms with annotated genes: RNA processing > pre-mRNA splicing > spliceosome-associated non-snRNP MOS4-associated complex (MAC) > core components > component MOS4 (1); RNA processing > pre-mRNA splicing > spliceosome-associated non-snRNP MOS4-associated complex (MAC) > core components > component CDC5/MAC1 (1); RNA processing > pre-mRNA splicing > spliceosome-associated non-snRNP MOS4-associated complex (MAC) > core components > component PRL1/MAC2 (1); RNA processing > pre-mRNA splicing > spliceosome-associated non-snRNP MOS4-associated complex (MAC) > core components > component MAC3 (1)
